Pathway: Benzoate degradation - Enterobacter intestinihominis
KEGG pathway eit00362
Organism: Enterobacter intestinihominis (Prokaryotes > Bacteria > Enterobacteria > Enterobacter)
The steps and any description are KEGG's general ones. This genome's genes are matched to them by orthology.
Only part of this genome's gene assignments is listed here.
Class: Metabolism > Xenobiotics biodegradation and metabolism

Reactions
- Cyclohexane-1-carboxylate => trans-4-Hydroxycyclohexanecarboxylate. Cyclohexane-1-carboxylate + 2 Reduced ferredoxin + Oxygen + 2 H+ <=> trans-4-Hydroxycyclohexanecarboxylate + 2 Oxidized ferredoxin + H2O (R13327, EC 1.14.15.40). Catalysed by ferredoxin, 2Fe-2S: fdx (ACN6BD_16305).
- 2-Hydroxymuconate <=> gamma-Oxalocrotonate (R03966, EC 5.3.2.6). Catalysed by 4-oxalocrotonate tautomerase: pptA (ACN6BD_11520).
- 3-Oxoadipyl-CoA => Succinyl-CoA + Acetyl-CoA. Succinyl-CoA + Acetyl-CoA <=> CoA + 3-Oxoadipyl-CoA (R00829, EC 2.3.1.16). Catalysed by acetyl-CoA acyltransferase: fadI (ACN6BD_15390), fadA (ACN6BD_21635).
- 3-Hydroxypimeloyl-CoA => 3-Oxopimeloyl-CoA. 3-Hydroxypimeloyl-CoA + NAD+ <=> 3-Oxopimeloyl-CoA + NADH + H+ (R05305, EC 1.1.1.35). Catalysed by 3-hydroxyacyl-CoA dehydrogenase / enoyl-CoA hydratase / 3-hydroxybutyryl-CoA epimerase: fadJ (ACN6BD_15385); 3-hydroxyacyl-CoA dehydrogenase / enoyl-CoA hydratase / 3-hydroxybutyryl-CoA epimerase / enoyl-CoA isomerase: fadB (ACN6BD_21630).
- 3-Oxopimeloyl-CoA => Glutaryl-CoA. 3-Oxopimeloyl-CoA + CoA <=> Glutaryl-CoA + Acetyl-CoA (R05586, EC 2.3.1.16). Catalysed by acetyl-CoA acyltransferase: fadI, fadA.
- Crotonoyl-CoA => (S)-3-Hydroxybutanoyl-CoA. (S)-3-Hydroxybutanoyl-CoA <=> Crotonoyl-CoA + H2O (R03026, EC 4.2.1.17). Catalysed by 3-hydroxyacyl-CoA dehydrogenase / enoyl-CoA hydratase / 3-hydroxybutyryl-CoA epimerase: fadJ; 3-hydroxyacyl-CoA dehydrogenase / enoyl-CoA hydratase / 3-hydroxybutyryl-CoA epimerase / enoyl-CoA isomerase: fadB.
- Acetoacetyl-CoA => Acetyl-CoA. 2 Acetyl-CoA <=> CoA + Acetoacetyl-CoA (R00238, EC 2.3.1.16). Catalysed by acetyl-CoA acyltransferase: fadI, fadA.
